# Benzoate degradation - Oligella ureolytica
KEGG pathway oue00362
Organism: Oligella ureolytica (Prokaryotes > Bacteria > Betaproteobacteria > Oligella)
The steps and any description are KEGG's general ones. This genome's genes are matched to them by orthology.
Class: Metabolism > Xenobiotics biodegradation and metabolism

[Catechol ortho-cleavage, catechol => 3-oxoadipate (module M00568, complete in this genome)]
1. Catechol => cis,cis-Muconate. Catechol + Oxygen <=> cis,cis-Muconate (R00817, EC 1.13.11.1). Catalysed by catechol 1,2-dioxygenase: catA (I6G29_06990).
2. cis,cis-Muconate <=> (S)-5-Oxo-2,5-dihydrofuran-2-acetate (R06989, EC 5.5.1.1). Catalysed by muconate cycloisomerase: I6G29_06985.
3. (S)-5-Oxo-2,5-dihydrofuran-2-acetate <=> 2-Oxo-2,3-dihydrofuran-5-acetate (R06990, EC 5.3.3.4). Catalysed by muconolactone D-isomerase: catC (I6G29_07040).
4. 2-Oxo-2,3-dihydrofuran-5-acetate => 3-Oxoadipate. 2-Oxo-2,3-dihydrofuran-5-acetate + H2O <=> 3-Oxoadipate (R02991, EC 3.1.1.24). Catalysed by 3-oxoadipate enol-lactonase: pcaD (I6G29_07035).

[Further reactions]
3-Oxoadipate => 3-Oxoadipyl-CoA. Succinyl-CoA + 3-Oxoadipate <=> Succinate + 3-Oxoadipyl-CoA (R02990, EC 2.8.3.6). Catalysed by 3-oxoadipate CoA-transferase, alpha subunit: I6G29_07020; 3-oxoadipate CoA-transferase, beta subunit: I6G29_07025.
3-Oxoadipyl-CoA => Succinyl-CoA + Acetyl-CoA. Succinyl-CoA + Acetyl-CoA <=> CoA + 3-Oxoadipyl-CoA (R00829, EC 2.3.1.174). Catalysed by 3-oxoadipyl-CoA thiolase: pcaF (I6G29_07030).
3,4-Dihydroxybenzoate => 4-Carboxy-2-hydroxymuconate semialdehyde. 3,4-Dihydroxybenzoate + Oxygen <=> 4-Carboxy-2-hydroxymuconate semialdehyde (R01632, EC 1.13.11.8). Catalysed by protocatechuate 4,5-dioxygenase, beta chain: I6G29_08390.
Parapyruvate => Pyruvate. Parapyruvate <=> 2 Pyruvate (R00008, EC 4.1.3.17). Catalysed by 4-hydroxy-4-methyl-2-oxoglutarate aldolase: ligK (I6G29_08375).
4-Hydroxybenzoate <=> 3,4-Dihydroxybenzoate. 4-Hydroxybenzoate + Oxygen + NADPH + H+ <=> 3,4-Dihydroxybenzoate + NADP+ + H2O (R01298, EC 1.14.13.2). Catalysed by p-hydroxybenzoate 3-monooxygenase: pobA (I6G29_08440).
3-Hydroxypimeloyl-CoA => 3-Oxopimeloyl-CoA. 3-Hydroxypimeloyl-CoA + NAD+ <=> 3-Oxopimeloyl-CoA + NADH + H+ (R05305, EC 1.1.1.35). Catalysed by 3-hydroxyacyl-CoA dehydrogenase / enoyl-CoA hydratase / 3-hydroxybutyryl-CoA epimerase / enoyl-CoA isomerase: fadB (I6G29_08565).
Glutaryl-CoA => Crotonoyl-CoA. Glutaryl-CoA + Electron-transferring flavoprotein <=> Crotonoyl-CoA + Reduced electron-transferring flavoprotein + CO2 (R02488, EC 1.3.8.6). Catalysed by glutaryl-CoA dehydrogenase: I6G29_06565.
Crotonoyl-CoA => (S)-3-Hydroxybutanoyl-CoA. (S)-3-Hydroxybutanoyl-CoA <=> Crotonoyl-CoA + H2O (R03026, EC 4.2.1.17). Catalysed by 3-hydroxyacyl-CoA dehydrogenase / enoyl-CoA hydratase / 3-hydroxybutyryl-CoA epimerase / enoyl-CoA isomerase: fadB.
Acetoacetyl-CoA => Acetyl-CoA. 2 Acetyl-CoA <=> CoA + Acetoacetyl-CoA (R00238, EC 2.3.1.9). Catalysed by acetyl-CoA C-acetyltransferase: I6G29_06115, I6G29_07555.
2-Hydroxy-2-hydropyrone-4,6-dicarboxylate => 2-Pyrone-4,6-dicarboxylate. 2-Hydroxy-2-hydropyrone-4,6-dicarboxylate + NAD+ <=> 2-Pyrone-4,6-dicarboxylate + NADH + H+ (R04278, EC 1.1.1.312). Catalysed by 2-hydroxy-4-carboxymuconate semialdehyde hemiacetal dehydrogenase: I6G29_08395.
2-Pyrone-4,6-dicarboxylate => (1E)-4-Oxobut-1-ene-1,2,4-tricarboxylate. 2-Pyrone-4,6-dicarboxylate + H2O <=> (1E)-4-Oxobut-1-ene-1,2,4-tricarboxylate (R04277, EC 3.1.1.57). Catalysed by 2-pyrone-4,6-dicarboxylate lactonase: I6G29_08380.
(1E)-4-Oxobut-1-ene-1,2,4-tricarboxylate => 4-Carboxy-4-hydroxy-2-oxoadipate. 4-Carboxy-4-hydroxy-2-oxoadipate <=> (1E)-4-Oxobut-1-ene-1,2,4-tricarboxylate + H2O (R04478, EC 4.2.1.83). Catalysed by 4-oxalmesaconate hydratase: I6G29_08370.
4-Carboxy-4-hydroxy-2-oxoadipate <=> Oxaloacetate + Pyruvate (R00350, EC 4.1.3.17). Catalysed by 4-hydroxy-4-methyl-2-oxoglutarate aldolase: ligK.
(1E)-4-Oxobut-1-ene-1,2,4-tricarboxylate <=> (1E,3E)-4-Hydroxybuta-1,3-diene-1,2,4-tricarboxylate (R07839, EC 5.3.2.8). Catalysed by 4-oxalomesaconate tautomerase: I6G29_08360.
2-Hydroxy-2-hydropyrone-4,6-dicarboxylate => 2-Pyrone-4,6-dicarboxylate. 2-Hydroxy-2-hydropyrone-4,6-dicarboxylate + NADP+ <=> 2-Pyrone-4,6-dicarboxylate + NADPH + H+ (R04279, EC 1.1.1.312). Catalysed by 2-hydroxy-4-carboxymuconate semialdehyde hemiacetal dehydrogenase: I6G29_08395.
Benzoate => (1R,6S)-1,6-Dihydroxycyclohexa-2,4-diene-1-carboxylate. Benzoate + NADH + H+ + Oxygen <=> (1R,6S)-1,6-Dihydroxycyclohexa-2,4-diene-1-carboxylate + NAD+ (R05621, EC 1.14.12.10). Catalysed by benzoate/toluate 1,2-dioxygenase subunit alpha: I6G29_06995; benzoate/toluate 1,2-dioxygenase subunit beta: benB (I6G29_07000); benzoate/toluate 1,2-dioxygenase reductase component: I6G29_07005.
(1R,6S)-1,6-Dihydroxycyclohexa-2,4-diene-1-carboxylate => Catechol. (1R,6S)-1,6-Dihydroxycyclohexa-2,4-diene-1-carboxylate + NAD+ <=> Catechol + NADH + CO2 + H+ (R00813, EC 1.3.1.25). Catalysed by dihydroxycyclohexadiene carboxylate dehydrogenase: I6G29_07010.
Benzoate => (1R,6S)-1,6-Dihydroxycyclohexa-2,4-diene-1-carboxylate. Benzoate + NADPH + H+ + Oxygen <=> (1R,6S)-1,6-Dihydroxycyclohexa-2,4-diene-1-carboxylate + NADP+ (R05622, EC 1.14.12.10). Catalysed by benzoate/toluate 1,2-dioxygenase subunit alpha: I6G29_06995; benzoate/toluate 1,2-dioxygenase subunit beta: benB; benzoate/toluate 1,2-dioxygenase reductase component: I6G29_07005.

[Modules complete in this genome]
Benzoate degradation, benzoate => catechol / methylbenzoate => methylcatechol (M00551)
Catechol ortho-cleavage, catechol => 3-oxoadipate (M00568)
